arginine biosynthesis I

Organism: Listeria monocytogenes 10403S
Source: 10403s_RastCyc 1.0.2.1
This pathway was predicted computationally in this organism.

Steps:
1. 2 ATP + L-glutamine + bicarbonate + H2O => 2 H+ + L-glutamate + 2 ADP + phosphate + carbamoyl-phosphate (EC 6.3.5.5; CARBPSYN-RXN)
   enzyme: Carbamoyl-phosphate synthase large chain (EC 6.3.5.5), encoded by LMRG_00982
   enzyme: Carbamoyl-phosphate synthase small chain (EC 6.3.5.5), encoded by LMRG_00983
[ornithine biosynthesis]
2. L-glutamate + acetyl-CoA => H+ + N-acetyl-L-glutamate + coenzyme A (EC 2.3.1.1; N-ACETYLTRANSFER-RXN)
   enzyme: Glutamate N-acetyltransferase, encoded by argJ (LMRG_01377)
3. N-acetyl-L-glutamate + ATP => N-acetylglutamyl-phosphate + ADP (EC 2.7.2.8; ACETYLGLUTKIN-RXN)
   enzyme: Acetylglutamate kinase, encoded by argB (LMRG_01378)
4. H+ + N-acetylglutamyl-phosphate + NADPH => N-acetyl-L-glutamate 5-semialdehyde + NADP+ + phosphate (EC 1.2.1.38; N-ACETYLGLUTPREDUCT-RXN)
   enzyme: N-acetyl-gamma-glutamyl-phosphate reductase (EC 1.2.1.38), encoded by argC (LMRG_01376)
5. L-glutamate + N-acetyl-L-glutamate 5-semialdehyde => N-acetyl-L-ornithine + 2-oxoglutarate (EC 2.6.1.11; ACETYLORNTRANSAM-RXN)
   enzyme: Acetylornithine aminotransferase, encoded by argD (LMRG_01379)
6. N-acetyl-L-ornithine + H2O => L-ornithine + acetate (EC 3.5.1.16; ACETYLORNDEACET-RXN)
   enzyme: Acetylornithine deacetylase, encoded by dapE (LMRG_02611)
7. L-ornithine + carbamoyl-phosphate <=> H+ + L-citrulline + phosphate (EC 2.1.3.3; ORNCARBAMTRANSFER-RXN)
   enzyme: ornithine carbamoyltransferase, encoded by arcB (LMRG_02465); evidence: experimental, PMID 21835877
   enzyme: Ornithine carbamoyltransferase, encoded by argF (LMRG_01380)
   follows step 1
8. L-aspartate + L-citrulline + ATP => H+ + L-arginino-succinate + diphosphate + AMP (EC 6.3.4.5; ARGSUCCINSYN-RXN)
   enzyme: FIG000301: Argininosuccinate synthase (EC 6.3.4.5), encoded by LMRG_01241
9. L-arginino-succinate => L-arginine + fumarate (EC 4.3.2.1; ARGSUCCINLYA-RXN)
   enzyme: Argininosuccinate lyase (EC 4.3.2.1), encoded by LMRG_01242

Genes (11): LMRG_00982, LMRG_00983, argJ, argB, argC, argD, dapE, arcB, argF, LMRG_01241, LMRG_01242

Identifier: ARGSYN-PWY
Pathway class: L-arginine Biosynthesis
Sub-pathways: ornithine biosynthesis
Evidence: computational
